Clusters of the STRING functional association network
Organism: Streptoalloteichus hindustanus

Mostly uncharacterized, incl. PLP-binding barrel, and Deglycase PfpI: SHF53837.1 (Lactoylglutathione lyase/glyoxylase I family protein); SHF53881.1 (Predicted NAD/FAD-binding protein); SHF53905.1 (Protein of unknown function); SHF53936.1 (Carboxynorspermidine decarboxylase); SHF80883.1 (Protease I); SHF80905.1 (DinB superfamily protein); SHF80930.1 (Zinc transporter, ZIP family); SHF80959.1 (ADP-ribose pyrophosphatase); SHF80984.1 (Putative flippase GtrA (transmembrane translocase of bactoprenol-linke); SHG12385.1 (TIGR02611 family protein); SHG15484.1 (gluconate:H+ symporter, GntP family); SHG15511.1 (N-acyl-D-amino-acid deacylase); SHG15539.1 (D-serine deaminase, pyridoxal phosphate-dependent); SHG15623.1 (Reactive intermediate/imine deaminase); SHG15648.1 (Hypothetical protein); SHG56401.1 (Transcriptional regulator, TetR family); SHG56434.1 (Hypothetical protein); SHG56464.1 (stearoyl-CoA desaturase (delta-9 desaturase)); SHG56500.1 (Hypothetical protein)
Mostly uncharacterized, incl. Deglycase PfpI, and Gluconate transporter: SHF80883.1 (Protease I); SHF80905.1 (DinB superfamily protein); SHF80930.1 (Zinc transporter, ZIP family); SHF80959.1 (ADP-ribose pyrophosphatase); SHF80984.1 (Putative flippase GtrA (transmembrane translocase of bactoprenol-linke); SHG12385.1 (TIGR02611 family protein); SHG15484.1 (gluconate:H+ symporter, GntP family); SHG15511.1 (N-acyl-D-amino-acid deacylase); SHG15539.1 (D-serine deaminase, pyridoxal phosphate-dependent); SHG15623.1 (Reactive intermediate/imine deaminase); SHG15648.1 (Hypothetical protein)
Mixed, incl. Gluconate transporter, and D-serine metabolic process: SHG12385.1 (TIGR02611 family protein); SHG15484.1 (gluconate:H+ symporter, GntP family); SHG15511.1 (N-acyl-D-amino-acid deacylase); SHG15539.1 (D-serine deaminase, pyridoxal phosphate-dependent); SHG15623.1 (Reactive intermediate/imine deaminase); SHG15648.1 (Hypothetical protein)
Mixed, incl. Deglycase PfpI, and GtrA-like protein: SHF80883.1 (Protease I); SHF80905.1 (DinB superfamily protein); SHF80930.1 (Zinc transporter, ZIP family); SHF80959.1 (ADP-ribose pyrophosphatase); SHF80984.1 (Putative flippase GtrA (transmembrane translocase of bactoprenol-linke)
Mixed, incl. Tetracyclin repressor-like MT0489/Rv0472c, C-terminal domain, and Glyoxalase/Bleomycin resistance protein/Dioxygenase superfamily: SHF53837.1 (Lactoylglutathione lyase/glyoxylase I family protein); SHF53881.1 (Predicted NAD/FAD-binding protein); SHF53905.1 (Protein of unknown function); SHF53936.1 (Carboxynorspermidine decarboxylase); SHG56401.1 (Transcriptional regulator, TetR family); SHG56434.1 (Hypothetical protein); SHG56464.1 (stearoyl-CoA desaturase (delta-9 desaturase)); SHG56500.1 (Hypothetical protein)
Mostly uncharacterized, incl. Bacterial PH domain, and LytR/CpsA/Psr regulator, C-terminal domain: SHE77761.1 (Protein of unknown function); SHE77802.1 (LytR cell envelope-related transcriptional attenuator); SHE79241.1 (Predicted RNA methylase); SHE41023.1 (Hypothetical protein); SHE41062.1 (Anti-sigma-D factor RsdA to sigma factor binding region); SHE41104.1 (RNA polymerase sigma-70 factor, ECF subfamily); SHE47369.1 (Hypothetical protein); SHE54084.1 (Hypothetical protein); SHE55259.1 (Hypothetical protein); SHE42020.1 (Dienelactone hydrolase); SHE62849.1 (poly(A) polymerase); SHE62892.1 (NUDIX domain-containing protein); SHE62932.1 (Hypothetical protein); SHE62967.1 (Putative peptidoglycan lipid II flippase); SHE63008.1 (Hypothetical protein); SHE63043.1 (RNA polymerase, sigma subunit, ECF family); SHE63071.1 (Hypothetical protein); SHE64174.1 (PH domain-containing protein); SHE64606.1 (FHA domain-containing protein); SHE65355.1 (Hypothetical protein); SHE65390.1 (RecB family nuclease, putative, TM0106 family); SHE67153.1 (Protein of unknown function); SHE72542.1 (Hypothetical protein); SHE74425.1 (Protein of unknown function); SHE74459.1 (Hypothetical protein); SHE97472.1 (Hypothetical protein); SHE98555.1 (PH domain-containing protein); SHF05772.1 (Protein of unknown function); SHF36949.1 (LytR cell envelope-related transcriptional attenuator); SHF37270.1 (Protein of unknown function); SHF38831.1 (Hypothetical protein); SHF40433.1 (Protein of unknown function); SHF44852.1 (Hypothetical protein); SHF67059.1 (Hypothetical protein); SHF82616.1 (Hypothetical protein); SHG03011.1 (DivIVA domain-containing protein); SHG05421.1 (ACT domain-containing protein); SHG05791.1 (PH domain-containing protein); SHG13546.1 (Hypothetical protein); SHG25954.1 (Hypothetical protein); SHG25976.1 (Hypothetical protein); SHG36186.1 (PQQ-like domain-containing protein); SHG36641.1 (TIGR02569 family protein); SHG38033.1 (Transcriptional regulator, PadR family); SHG32436.1 (Protein of unknown function); SHG32618.1 (Hypothetical protein); SHG33578.1 (ABC-type transport system, substrate-binding protein); SHG47577.1 (Transcriptional attenuator, LytR family); SHG47615.1 (Transcriptional attenuator, LytR family); SHG47650.1 (TIGR03089 family protein); SHG49830.1 (Hypothetical protein); SHG51579.1 (Hypothetical protein); SHG45419.1 (Hypothetical protein); SHG54776.1 (Hypothetical protein); mca-2 (Mycothiol S-conjugate amidase); SHG54833.1 (Protein of unknown function); SHG57371.1 (Hypothetical protein); SHG67758.1 (Transcriptional regulator, TetR family); SHH07925.1 (Protein of unknown function)
Mostly uncharacterized, incl. Bacterial PH domain, and LytR/CpsA/Psr regulator, C-terminal domain: SHE79241.1 (Predicted RNA methylase); SHE41023.1 (Hypothetical protein); SHE41062.1 (Anti-sigma-D factor RsdA to sigma factor binding region); SHE41104.1 (RNA polymerase sigma-70 factor, ECF subfamily); SHE47369.1 (Hypothetical protein); SHE54084.1 (Hypothetical protein); SHE55259.1 (Hypothetical protein); SHE42020.1 (Dienelactone hydrolase); SHE62849.1 (poly(A) polymerase); SHE62892.1 (NUDIX domain-containing protein); SHE62932.1 (Hypothetical protein); SHE62967.1 (Putative peptidoglycan lipid II flippase); SHE63008.1 (Hypothetical protein); SHE63043.1 (RNA polymerase, sigma subunit, ECF family); SHE63071.1 (Hypothetical protein); SHE64174.1 (PH domain-containing protein); SHE64606.1 (FHA domain-containing protein); SHE65355.1 (Hypothetical protein); SHE65390.1 (RecB family nuclease, putative, TM0106 family); SHE67153.1 (Protein of unknown function); SHE72542.1 (Hypothetical protein); SHE74425.1 (Protein of unknown function); SHE74459.1 (Hypothetical protein); SHE97472.1 (Hypothetical protein); SHE98555.1 (PH domain-containing protein); SHF05772.1 (Protein of unknown function); SHF36949.1 (LytR cell envelope-related transcriptional attenuator); SHF37270.1 (Protein of unknown function); SHF38831.1 (Hypothetical protein); SHF40433.1 (Protein of unknown function); SHF67059.1 (Hypothetical protein); SHF82616.1 (Hypothetical protein); SHG03011.1 (DivIVA domain-containing protein); SHG05421.1 (ACT domain-containing protein); SHG05791.1 (PH domain-containing protein); SHG13546.1 (Hypothetical protein); SHG25954.1 (Hypothetical protein); SHG25976.1 (Hypothetical protein); SHG36186.1 (PQQ-like domain-containing protein); SHG36641.1 (TIGR02569 family protein); SHG32436.1 (Protein of unknown function); SHG32618.1 (Hypothetical protein); SHG33578.1 (ABC-type transport system, substrate-binding protein); SHG47577.1 (Transcriptional attenuator, LytR family); SHG47615.1 (Transcriptional attenuator, LytR family); SHG47650.1 (TIGR03089 family protein); SHG49830.1 (Hypothetical protein); SHG51579.1 (Hypothetical protein); SHG45419.1 (Hypothetical protein); SHG54776.1 (Hypothetical protein); mca-2 (Mycothiol S-conjugate amidase); SHG54833.1 (Protein of unknown function); SHG57371.1 (Hypothetical protein); SHH07925.1 (Protein of unknown function)
Mostly uncharacterized, incl. Bacterial PH domain, and Protein kinase-like domain superfamily: SHE41023.1 (Hypothetical protein); SHE41062.1 (Anti-sigma-D factor RsdA to sigma factor binding region); SHE41104.1 (RNA polymerase sigma-70 factor, ECF subfamily); SHE47369.1 (Hypothetical protein); SHE54084.1 (Hypothetical protein); SHE55259.1 (Hypothetical protein); SHE42020.1 (Dienelactone hydrolase); SHE62849.1 (poly(A) polymerase); SHE62892.1 (NUDIX domain-containing protein); SHE62932.1 (Hypothetical protein); SHE62967.1 (Putative peptidoglycan lipid II flippase); SHE63008.1 (Hypothetical protein); SHE63043.1 (RNA polymerase, sigma subunit, ECF family); SHE63071.1 (Hypothetical protein); SHE64174.1 (PH domain-containing protein); SHE64606.1 (FHA domain-containing protein); SHE65355.1 (Hypothetical protein); SHE65390.1 (RecB family nuclease, putative, TM0106 family); SHE67153.1 (Protein of unknown function); SHE74425.1 (Protein of unknown function); SHE74459.1 (Hypothetical protein); SHE97472.1 (Hypothetical protein); SHF05772.1 (Protein of unknown function); SHF36949.1 (LytR cell envelope-related transcriptional attenuator); SHF37270.1 (Protein of unknown function); SHF38831.1 (Hypothetical protein); SHF40433.1 (Protein of unknown function); SHF67059.1 (Hypothetical protein); SHF82616.1 (Hypothetical protein); SHG03011.1 (DivIVA domain-containing protein); SHG05421.1 (ACT domain-containing protein); SHG05791.1 (PH domain-containing protein); SHG13546.1 (Hypothetical protein); SHG25954.1 (Hypothetical protein); SHG25976.1 (Hypothetical protein); SHG36186.1 (PQQ-like domain-containing protein); SHG36641.1 (TIGR02569 family protein); SHG32436.1 (Protein of unknown function); SHG32618.1 (Hypothetical protein); SHG33578.1 (ABC-type transport system, substrate-binding protein); SHG49830.1 (Hypothetical protein); SHG51579.1 (Hypothetical protein); SHG45419.1 (Hypothetical protein); SHG54776.1 (Hypothetical protein); mca-2 (Mycothiol S-conjugate amidase); SHG54833.1 (Protein of unknown function); SHG57371.1 (Hypothetical protein); SHH07925.1 (Protein of unknown function)
Mostly uncharacterized, incl. Bacterial PH domain, and Ribonuclease H-like superfamily: SHE41023.1 (Hypothetical protein); SHE47369.1 (Hypothetical protein); SHE54084.1 (Hypothetical protein); SHE55259.1 (Hypothetical protein); SHE42020.1 (Dienelactone hydrolase); SHE64174.1 (PH domain-containing protein); SHE65355.1 (Hypothetical protein); SHE65390.1 (RecB family nuclease, putative, TM0106 family); SHE67153.1 (Protein of unknown function); SHE74425.1 (Protein of unknown function); SHE74459.1 (Hypothetical protein); SHE97472.1 (Hypothetical protein); SHF05772.1 (Protein of unknown function); SHF36949.1 (LytR cell envelope-related transcriptional attenuator); SHF37270.1 (Protein of unknown function); SHF38831.1 (Hypothetical protein); SHF40433.1 (Protein of unknown function); SHF67059.1 (Hypothetical protein); SHF82616.1 (Hypothetical protein); SHG03011.1 (DivIVA domain-containing protein); SHG05421.1 (ACT domain-containing protein); SHG05791.1 (PH domain-containing protein); SHG13546.1 (Hypothetical protein); SHG25954.1 (Hypothetical protein); SHG25976.1 (Hypothetical protein); SHG36186.1 (PQQ-like domain-containing protein); SHG36641.1 (TIGR02569 family protein); SHG32436.1 (Protein of unknown function); SHG32618.1 (Hypothetical protein); SHG33578.1 (ABC-type transport system, substrate-binding protein); SHG49830.1 (Hypothetical protein); SHG51579.1 (Hypothetical protein); SHG45419.1 (Hypothetical protein); SHG54776.1 (Hypothetical protein); mca-2 (Mycothiol S-conjugate amidase); SHG54833.1 (Protein of unknown function); SHG57371.1 (Hypothetical protein); SHH07925.1 (Protein of unknown function)
Mostly uncharacterized, incl. Ribonuclease H-like superfamily, and WD40/YVTN repeat-like-containing domain superfamily: SHE41023.1 (Hypothetical protein); SHE47369.1 (Hypothetical protein); SHE54084.1 (Hypothetical protein); SHE55259.1 (Hypothetical protein); SHE42020.1 (Dienelactone hydrolase); SHE65355.1 (Hypothetical protein); SHE65390.1 (RecB family nuclease, putative, TM0106 family); SHE67153.1 (Protein of unknown function); SHE74425.1 (Protein of unknown function); SHE74459.1 (Hypothetical protein); SHE97472.1 (Hypothetical protein); SHF05772.1 (Protein of unknown function); SHF36949.1 (LytR cell envelope-related transcriptional attenuator); SHF37270.1 (Protein of unknown function); SHF38831.1 (Hypothetical protein); SHF40433.1 (Protein of unknown function); SHF67059.1 (Hypothetical protein); SHF82616.1 (Hypothetical protein); SHG05421.1 (ACT domain-containing protein); SHG05791.1 (PH domain-containing protein); SHG13546.1 (Hypothetical protein); SHG25954.1 (Hypothetical protein); SHG25976.1 (Hypothetical protein); SHG36186.1 (PQQ-like domain-containing protein); SHG36641.1 (TIGR02569 family protein); SHG32436.1 (Protein of unknown function); SHG32618.1 (Hypothetical protein); SHG33578.1 (ABC-type transport system, substrate-binding protein); SHG49830.1 (Hypothetical protein); SHG45419.1 (Hypothetical protein); SHG57371.1 (Hypothetical protein); SHH07925.1 (Protein of unknown function)
Mostly uncharacterized, incl. PQQ-like domain, and Domain of unknown function DUF402: SHE47369.1 (Hypothetical protein); SHE55259.1 (Hypothetical protein); SHE42020.1 (Dienelactone hydrolase); SHE65355.1 (Hypothetical protein); SHE65390.1 (RecB family nuclease, putative, TM0106 family); SHE97472.1 (Hypothetical protein); SHF36949.1 (LytR cell envelope-related transcriptional attenuator); SHF38831.1 (Hypothetical protein); SHG36186.1 (PQQ-like domain-containing protein); SHG36641.1 (TIGR02569 family protein); SHG32618.1 (Hypothetical protein); SHG33578.1 (ABC-type transport system, substrate-binding protein); SHG49830.1 (Hypothetical protein); SHG45419.1 (Hypothetical protein); SHG57371.1 (Hypothetical protein); SHH07925.1 (Protein of unknown function)
Mostly uncharacterized, incl. PQQ-like domain, and Induction by symbiont of host immune response: SHE47369.1 (Hypothetical protein); SHE55259.1 (Hypothetical protein); SHE42020.1 (Dienelactone hydrolase); SHE65355.1 (Hypothetical protein); SHE65390.1 (RecB family nuclease, putative, TM0106 family); SHF36949.1 (LytR cell envelope-related transcriptional attenuator); SHG36186.1 (PQQ-like domain-containing protein); SHG36641.1 (TIGR02569 family protein); SHG49830.1 (Hypothetical protein); SHG57371.1 (Hypothetical protein); SHH07925.1 (Protein of unknown function)
Mixed, incl. Toluene degradation, and Phosphotransferase activity, alcohol group as acceptor: SHE47369.1 (Hypothetical protein); SHE55259.1 (Hypothetical protein); SHE42020.1 (Dienelactone hydrolase); SHG49830.1 (Hypothetical protein); SHG57371.1 (Hypothetical protein); SHH07925.1 (Protein of unknown function)
Mostly uncharacterized, incl. Regulation of cell division, and Bacterial PH domain: SHE41023.1 (Hypothetical protein); SHE74425.1 (Protein of unknown function); SHE74459.1 (Hypothetical protein); SHF05772.1 (Protein of unknown function); SHF37270.1 (Protein of unknown function); SHF40433.1 (Protein of unknown function); SHF67059.1 (Hypothetical protein); SHF82616.1 (Hypothetical protein); SHG05421.1 (ACT domain-containing protein); SHG05791.1 (PH domain-containing protein); SHG25954.1 (Hypothetical protein); SHG25976.1 (Hypothetical protein)
Mixed, incl. Bacterial PH domain, and Guanosine tetraphosphate metabolic process: SHE41023.1 (Hypothetical protein); SHF37270.1 (Protein of unknown function); SHF40433.1 (Protein of unknown function); SHF82616.1 (Hypothetical protein); SHG05421.1 (ACT domain-containing protein); SHG05791.1 (PH domain-containing protein)
Mixed, incl. Regulation of cell division, and Alpha-galactosidase activity: SHE74425.1 (Protein of unknown function); SHE74459.1 (Hypothetical protein); SHF05772.1 (Protein of unknown function); SHF67059.1 (Hypothetical protein); SHG25954.1 (Hypothetical protein); SHG25976.1 (Hypothetical protein)
Mixed, incl. Mycothiol S-conjugate amidase Mca: SHG03011.1 (DivIVA domain-containing protein); SHG51579.1 (Hypothetical protein); SHG54776.1 (Hypothetical protein); mca-2 (Mycothiol S-conjugate amidase); SHG54833.1 (Protein of unknown function)
Mixed, incl. Lipid-linked peptidoglycan transporter activity, and Forkhead associated domain: SHE62849.1 (poly(A) polymerase); SHE62892.1 (NUDIX domain-containing protein); SHE62932.1 (Hypothetical protein); SHE62967.1 (Putative peptidoglycan lipid II flippase); SHE63008.1 (Hypothetical protein); SHE64606.1 (FHA domain-containing protein)
Mixed, incl. Glycosyltransferase family 87, and Ion channel: SHE47492.1 (Alpha-1,2-mannosyltransferase); SHE56310.1 (Predicted alpha-1,6-mannanase, GH76 family); SHE61408.1 (Uncharacterized membrane protein); SHF00222.1 (Alpha-1,6-mannosyltransferase); SHF34710.1 (Alpha-1,2-mannosyltransferase); SHF40202.1 (Alpha-1,6-mannosyltransferase); SHF44345.1 (Protein of unknown function); valS (valyl-tRNA synthetase); SHF44412.1 (Hypothetical protein); SHG37161.1 (Voltage-gated potassium channel); SHG32985.1 (Alpha-1,2-mannosyltransferase); SHH09834.1 (Peptidoglycan transpeptidase precursor, ErfK-YbiS-YhnG family); SHH12118.1 (Alpha-1,2-mannosyltransferase)
Glycosyltransferase family 87, and Capsule organization: SHE56310.1 (Predicted alpha-1,6-mannanase, GH76 family); SHE61408.1 (Uncharacterized membrane protein); SHF00222.1 (Alpha-1,6-mannosyltransferase); SHF40202.1 (Alpha-1,6-mannosyltransferase); SHG32985.1 (Alpha-1,2-mannosyltransferase); SHH12118.1 (Alpha-1,2-mannosyltransferase)
Mostly uncharacterized, incl. Septum formation, and Zincin-like metallopeptidase: SHE41226.1 (Hypothetical protein); SHE53028.1 (Sugar phosphate permease); SHE67710.1 (Predicted Zn-dependent protease, minimal metalloprotease (MMP)-like do); SHE67748.1 (Septum formation); SHE67785.1 (Hypothetical protein); SHE67816.1 (Glutathionylspermidine synthase); SHE67845.1 (Uncharacterized membrane protein YjfL, UPF0719 family); SHE70084.1 (MT0933-like antitoxin protein); SHE70125.1 (Hypothetical protein); SHF40697.1 (Hypothetical protein); SHF43788.1 (Lysophospholipase L1); SHG04319.1 (Methyltransferase domain-containing protein); SHG04575.1 (Acetyltransferase (isoleucine patch superfamily)); SHG04690.1 ((1->4)-alpha-D-glucan synthase (UDP-glucose)); SHG04745.1 (1,4-alpha-glucan branching enzyme); SHG04771.1 (Methyltransferase domain-containing protein); SHG10312.1 (Pimeloyl-ACP methyl ester carboxylesterase)
Mixed, incl. Alpha-glucan metabolic process, and Starch synthase catalytic domain: SHE41226.1 (Hypothetical protein); SHE53028.1 (Sugar phosphate permease); SHF40697.1 (Hypothetical protein); SHF43788.1 (Lysophospholipase L1); SHG04319.1 (Methyltransferase domain-containing protein); SHG04575.1 (Acetyltransferase (isoleucine patch superfamily)); SHG04690.1 ((1->4)-alpha-D-glucan synthase (UDP-glucose)); SHG04745.1 (1,4-alpha-glucan branching enzyme); SHG04771.1 (Methyltransferase domain-containing protein); SHG10312.1 (Pimeloyl-ACP methyl ester carboxylesterase)
Mixed, incl. Octanoyltransferase activity, and Ubiquinone metabolic process: SHF40697.1 (Hypothetical protein); SHF43788.1 (Lysophospholipase L1); SHG04319.1 (Methyltransferase domain-containing protein); SHG04575.1 (Acetyltransferase (isoleucine patch superfamily)); SHG04771.1 (Methyltransferase domain-containing protein)
Mixed, incl. Septum formation, and Zincin-like metallopeptidase: SHE67710.1 (Predicted Zn-dependent protease, minimal metalloprotease (MMP)-like do); SHE67748.1 (Septum formation); SHE67785.1 (Hypothetical protein); SHE67816.1 (Glutathionylspermidine synthase); SHE67845.1 (Uncharacterized membrane protein YjfL, UPF0719 family)
Mixed, incl. Type II secretion system (T2SS), protein F, and APOBEC/CMP deaminase, zinc-binding: SHE70231.1 (Hippurate hydrolase); SHE70260.1 (Putative tRNA adenosine deaminase-associated protein); tadA (tRNA-adenosine deaminase); SHE73022.1 (Helicase/secretion neighborhood CpaE-like protein); SHE73059.1 (Pilus assembly protein CpaF); SHE73095.1 (Tight adherence protein B); SHE73132.1 (Type II secretion system (T2SS), protein F); SHE73168.1 (Protein of unknown function); SHE73199.1 (Helicase/secretion neighborhood TadE-like protein); SHG57563.1 (Flp pilus assembly protein CpaB)
Type II secretion system (T2SS), protein F, and Secretion by cell: SHE73022.1 (Helicase/secretion neighborhood CpaE-like protein); SHE73059.1 (Pilus assembly protein CpaF); SHE73095.1 (Tight adherence protein B); SHE73132.1 (Type II secretion system (T2SS), protein F); SHG57563.1 (Flp pilus assembly protein CpaB)
Mostly uncharacterized, incl. Cell inner membrane, and Regulation of cell division: SHE48217.1 (MinD-like ATPase involved in chromosome partitioning or flagellar asse); SHE52273.1 (Transcriptional attenuator, LytR family); SHE63952.1 (Transmembrane protein of unknown function); SHF35302.1 (Hypothetical protein); SHF35750.1 (Hypothetical protein); SHF35778.1 (Protein of unknown function); SHF37138.1 (Membrane protein); SHG11665.1 (Cell division protein ZapE); SHG15677.1 (Hypothetical protein); SHG32707.1 (DNA recombination protein RmuC); SHH01535.1 (Protein of unknown function)
Mixed, incl. Cell inner membrane, and Regulation of cell division: SHE48217.1 (MinD-like ATPase involved in chromosome partitioning or flagellar asse); SHE52273.1 (Transcriptional attenuator, LytR family); SHE63952.1 (Transmembrane protein of unknown function); SHF37138.1 (Membrane protein); SHG32707.1 (DNA recombination protein RmuC); SHH01535.1 (Protein of unknown function)
Mixed, incl. Deglycase PfpI, and Heparin binding: SHE50188.1 (Cys-tRNA(Pro) deacylase, prolyl-tRNA editing enzyme YbaK/EbsC); SHE50217.1 (Protease I); SHE50248.1 (Pimeloyl-ACP methyl ester carboxylesterase); SHE50279.1 (Protein of unknown function); SHE50312.1 (Heparin binding hemagglutinin HbhA); SHE50349.1 (Helix-turn-helix)
Protein dephosphorylation, and NusB family: def-2 (Peptide deformylase); fmt (methionyl-tRNA formyltransferase); SHE98325.1 (16S rRNA (cytosine967-C5)-methyltransferase); SHF14034.1 (Serine/threonine protein phosphatase PrpC); SHF81468.1 (Hypothetical protein)
Mostly uncharacterized, incl. Immunity protein YezG-like superfamily, and PPE superfamily: SHE77138.1 (PPE-repeat protein); SHE52965.1 (Hypothetical protein); SHE53060.1 (Hypothetical protein); SHE54159.1 (PPE-repeat protein); SHE42093.1 (Hypothetical protein); SHE56669.1 (Hypothetical protein); SHE57828.1 (Hypothetical protein); SHE57863.1 (Hypothetical protein); SHE59847.1 (Dynamin family protein); SHE59934.1 (Dynamin family protein); SHE42797.1 (Type VII secretion protein EccE); SHE42842.1 (Hypothetical protein); SHE65070.1 (Transcriptional regulator, contains XRE-family HTH domain); SHE65100.1 (Phosphotransferase enzyme family protein); SHE67600.1 (O-acetyl-ADP-ribose deacetylase (regulator of RNase III), contains Mac); SHE71518.1 (Dipeptidyl aminopeptidase/acylaminoacyl peptidase); SHE72124.1 (Predicted arabinose efflux permease, MFS family); SHE72812.1 (Hypothetical protein); SHE73267.1 (Bifunctional DNA primase/polymerase, N-terminal); SHE97665.1 (Helix-turn-helix); SHF14382.1 (GDSL-like Lipase/Acylhydrolase family protein); SHF31327.1 (PPE family protein); SHF32984.1 (Protein of unknown function); SHF33207.1 (Hypothetical protein); SHF35429.1 (2'-5' RNA ligase); SHF35452.1 (Hypothetical protein); SHF40499.1 (Hypothetical protein); SHF41556.1 (Hypothetical protein); SHF41606.1 (Hypothetical protein); SHF41831.1 (Sortase family protein); SHF42060.1 (Hypothetical protein); SHF44603.1 (S-formylglutathione hydrolase FrmB); SHF45076.1 (Predicted RNA-binding protein containing a PIN domain); SHG05325.1 (Hypothetical protein); SHG08551.1 (Hypothetical protein); SHG08930.1 (RNA polymerase, sigma 28 subunit, SigD/FliA/WhiG); SHG10880.1 (Two component transcriptional regulator, LuxR family); SHG12355.1 (Streptomyces sporulation and cell division protein, SsgA); SHG12937.1 (Protein of unknown function); SHG12964.1 (Protein of unknown function); SHG14629.1 (RES domain-containing protein); SHG22449.1 (Hypothetical protein); SHG38493.1 (Hypothetical protein); SHG46425.1 (Hypothetical protein); SHG49974.1 (Hypothetical protein); SHG51222.1 (Hypothetical protein); SHG51248.1 (Protein of unknown function); SHG51280.1 (Protein of unknown function); SHG51310.1 (Hypothetical protein); SHG51337.1 (Protein of unknown function); SHG80233.1 (Proteins of 100 residues with WXG); SHG80258.1 (Hypothetical protein); SHG80679.1 (Hypothetical protein); SHG92763.1 (Methyltransferase, FkbM family); SHH01733.1 (Protein of unknown function)
